EMBL GEMs Moraxella caviae CCUG 355: Vitamins and Cofactor Biosynthesis
Organism: Moraxella caviae CCUG 355
5 reactions and 3 genes.
The model file names no subsystems; reactions are grouped by the subsystem or pathway that their identifiers have in BiGG, VMH, KEGG or MetaCyc, so a group may be only a fragment of its pathway.

reaction | equation | compartment | EC | gene rule | PMID
Acyl Carrier Protein Synthase | CoA + H2O => 2 H+ + Pantetheine 4'-phosphate + Adenosine 3',5'-bisphosphate | cytosol | 3.6.1.- | WP_078276725.1 | -
Hydroxymethylpyrimidine kinase (CTP) | 4-Amino-5-hydroxymethyl-2-methylpyrimidine + CTP => 4-Amino-2-methyl-5-phosphomethylpyrimidine + CDP + H+ | cytosol | - | WP_078276447.1 | -
Hydroxymethylpyrimidine kinase (UTP) | 4-Amino-5-hydroxymethyl-2-methylpyrimidine + UTP => 4-Amino-2-methyl-5-phosphomethylpyrimidine + H+ + UDP | cytosol | - | WP_078276447.1 | -
Hydroxymethylpyrimidine kinase (GTP) | 4-Amino-5-hydroxymethyl-2-methylpyrimidine + GTP => 4-Amino-2-methyl-5-phosphomethylpyrimidine + GDP + H+ | cytosol | - | WP_078276447.1 | -
Phosphopantothenate-cysteine ligase | D-4'-Phosphopantothenate + CTP + L-Cysteine => N-((R)-4-Phosphopantothenoyl)-L-cysteine + CDP + H+ + Phosphate | cytosol | 6.3.2.5 | WP_078277142.1 | -